D-ribose degradation in Buttiauxella agrestis ATCC 33320

Class: Carbohydrate metabolism. Proteins placed by automatic annotation (unreviewed entries).

Sub-pathway: D-ribose 5-phosphate from beta-D-ribopyranose
Step 1 of 2: D-ribose pyranase (EC 5.4.99.62). Genes: rbsD (GBAG_4183, A0A085FZP6)
  beta-D-ribopyranose = beta-D-ribofuranose [RHEA:25432]
Step 2 of 2: ribokinase (EC 2.7.1.15). Genes: rbsK (GBAG_4187, A0A085FZQ0)
  D-ribose + ATP = D-ribose 5-phosphate + ADP + H(+) [RHEA:13697]
